Serotonergic synapse - Panthera pardus (leopard)
KEGG pathway ppad04726
Organism: Panthera pardus (leopard) (Eukaryotes > Animals > Mammals > Carnivora)
The steps and any description are KEGG's general ones. This genome's genes are matched to them by orthology.
Class: Organismal Systems > Nervous system

Serotonin (5-Hydroxytryptamine, 5-HT) is a monoamine neurotransmitter that plays important roles in physiological functions such as learning and memory, emotion, sleep, pain, motor function and endocrine secretion, as well as in pathological states including abnormal mood and cognition. Once released from presynaptic axonal terminals, 5-HT binds to receptors, which have been divided into 7 subfamilies on the basis of conserved structures and signaling mechanisms. These families include the ionotropic 5-HT3 receptors and G-protein-coupled 5-HT receptors, the 5-HT1 (Gi /Go -coupled), 5-HT2(Gq-coupled), 5-HT4/6/7 (Gs-coupled) and 5-HT5 receptors. Presynaptically localized 5-HT1B receptors are thought to be the autoreceptors that suppress excess 5-HT release. 5-HT's actions are terminated by transporter- mediated reuptake into neurons, leading to catabolism by monoamine oxidase.

Interactions and regulation (reference wiring, genes placed by orthology)
* Calcium cation activates TRPC1.
* Serotonin activates HTR2C/HTR2B/HTR2A.
* HTR2C/HTR2B/HTR2A activates GNAQ.
* GNAQ activates PLCB3 group (PLCB3, PLCB2, PLCB4, PLCB1).
* PLCB3 group activates D-myo-Inositol 1,4,5-trisphosphate.
* D-myo-Inositol 1,4,5-trisphosphate activates ITPR1/ITPR2/ITPR3.
* Serotonin activates HTR3A, HTR4/HTR6/HTR7, HTR1A group (HTR1A, HTR1F, HTR1B, HTR1E, HTR1D) and HTR5A/109278751 [HTR5].
* HTR2C/HTR2B/HTR2A activates CACNA1C group (CACNA1C, CACNA1D, CACNA1F, CACNA1S).
* GNAQ activates PLA2G4A group (PLA2G4A, PLA2G4F, PLA2G4D, PLA2G4E).
* HTR5A/109278751 [HTR5] activates GNAI2 group (GNAI2, GNAI1, GNAI3, GNAO1, GNB1, GNB2, GNB3, GNB4, GNB5, GNG2, GNG3, GNG4, GNG5, GNG7, GNG8, GNG10, GNG11, GNG14, GNG12, GNG13, GNGT1, GNGT2).
* GNAI2 group activates PLCB3 group and KCNJ3 group (KCNJ3, KCNJ6, KCNJ9, KCNJ5).
* GNAI2 group inhibits CACNA1A/CACNA1B and ADCY5.
* HTR1A group activates GNAI2 group.
* HTR4/HTR6/HTR7 activates 109253465 [GNAS]/109253466 [GNAS].
* 109253465 [GNAS]/109253466 [GNAS] activates ADCY5.
* Diacylglycerol activates PRKCA/PRKCB/PRKCG.
* Calcium cation activates PRKCA/PRKCB/PRKCG.
* PTGS1/PTGS2 indirectly inhibits ADCY5.
* PRKCA/PRKCB/PRKCG inhibits CASP3.
* Calcium cation indirectly activates HRAS/KRAS/NRAS and DUSP1.
* DUSP1 inhibits MAPK1/MAPK3 by dephosphorylation.
* MAPK1/MAPK3 activates PRKCA/PRKCB/PRKCG.
* HRAS/KRAS/NRAS activates ARAF/BRAF/RAF1.
* ARAF/BRAF/RAF1 activates MAP2K1.
* MAP2K1 activates MAPK1/MAPK3 by phosphorylation.
* RAPGEF3 activates 3',5'-Cyclic AMP.
* 3',5'-Cyclic AMP activates PRKACB/PRKACA.

Genes
* MAOA (109248044): amine oxidase [flavin-containing] A isoform X1 [K00274; EC 1.4.3.4]
* MAOB (109248045): amine oxidase [flavin-containing] B [K00274; EC 1.4.3.4]
* 109245992: arachidonate 12-lipoxygenase [K00458; EC 1.13.11.31]
* ALOX5 (109264579): arachidonate 5-lipoxygenase [K00461; EC 1.13.11.34]
* TPH2 (109270520): tryptophan 5-monooxygenase [K00502; EC 1.14.16.4]
* TPH1 (109271211): tryptophan 5-monooxygenase [K00502; EC 1.14.16.4]
* PTGS1 (109269849): prostaglandin G/H synthase 1 [K00509; EC 1.14.99.1]
* DDC (109267969): aromatic-L-amino-acid decarboxylase isoform X1 [K01593; EC 4.1.1.28, 4.1.1.105]
* CASP3 (109251018): caspase-3 isoform X1 [K02187; EC 3.4.22.56]
* PRKCA (109277056): protein kinase C alpha type isoform X1 [K02677; EC 2.7.11.13]
* HRAS (109259759): GTPase HRas [K02833]
* HTR1A (109246388): 5-hydroxytryptamine receptor 1A [K04153]
* HTR1F (109255362): 5-hydroxytryptamine receptor 1F [K04153]
* HTR1B (109263313): 5-hydroxytryptamine receptor 1B [K04153]
* HTR1E (109263374): 5-hydroxytryptamine receptor 1E [K04153]
* HTR1D (109274290): 5-hydroxytryptamine receptor 1D [K04153]
* HTR2C (109253686): 5-hydroxytryptamine receptor 2 [K04157]
* HTR2B (109264924): 5-hydroxytryptamine receptor 2 [K04157]
* HTR2A (109265941): 5-hydroxytryptamine receptor 2 [K04157]
* HTR4 (109275921): 5-hydroxytryptamine receptor 4 isoform X1 [K04160]
* HTR5A (109252416): 5-hydroxytryptamine receptor 5 [K04161]
* 109278751: 5-hydroxytryptamine receptor 5 [K04161]
* HTR6 (109274230): 5-hydroxytryptamine receptor 6 [K04162]
* HTR7 (109264633): 5-hydroxytryptamine receptor 7 [K04163]
* CACNA1A (109254011): voltage-dependent calcium channel P/Q type alpha-1A [K04344]
* PRKACB (109246175): cAMP-dependent protein kinase catalytic subunit beta isoform X1 [K04345; EC 2.7.11.11]
* PRKACA (109253991): cAMP-dependent protein kinase catalytic subunit alpha isoform X1 [K04345; EC 2.7.11.11]
* GNG14 (109254045): guanine nucleotide-binding protein G(I)/G(S)/G(O) subunit gamma-12 [K04347]
* GNG12 (109266704): guanine nucleotide-binding protein G(I)/G(S)/G(O) subunit gamma-12 [K04347]
* BRAF (109269114): serine/threonine-protein kinase B-raf isoform X1 [K04365; EC 2.7.11.1]
* RAF1 (109257492): RAF proto-oncogene serine/threonine-protein kinase isoform X1 [K04366; EC 2.7.11.1]
* MAP2K1 (109262816): dual specificity mitogen-activated protein kinase kinase 1 isoform X1 [K04368; EC 2.7.12.2]
* MAPK1 (109259699): mitogen-activated protein kinase 1 [K04371; EC 2.7.11.24]
* MAPK3 (109261343): mitogen-activated protein kinase 3 [K04371; EC 2.7.11.24]
* APP (109277861): amyloid beta A4 protein isoform X1 [K04520]
* GNAO1 (109270899): guanine nucleotide-binding protein G(o) subunit alpha isoform X1 [K04534]
* GNB1 (109273949): guanine nucleotide-binding protein G(I)/G(S)/G(T) subunit beta-1 [K04536]
* GNB2 (109251301): guanine nucleotide-binding protein G(I)/G(S)/G(T) subunit beta-2 isoform X1 [K04537]
* GNB4 (109275164): guanine nucleotide-binding protein subunit beta-4 [K04538]
* GNB5 (109262977): guanine nucleotide-binding protein subunit beta-5 isoform X1 [K04539]
* GNG3 (109246597): guanine nucleotide-binding protein G(I)/G(S)/G(O) subunit gamma-3 [K04540]
* GNG4 (109248876): guanine nucleotide-binding protein G(I)/G(S)/G(O) subunit gamma-4 isoform X1 [K04541]
* GNG5 (109246185): guanine nucleotide-binding protein G(I)/G(S)/G(O) subunit gamma-5 [K04542]
* GNG7 (109260809): guanine nucleotide-binding protein G(I)/G(S)/G(O) subunit gamma-7 [K04543]
* GNG8 (109253189): guanine nucleotide-binding protein G(I)/G(S)/G(O) subunit gamma-8 isoform X1 [K04544]
* GNG10 (109269978): guanine nucleotide-binding protein G(I)/G(S)/G(O) subunit gamma-10 [K04545]
* GNG11 (109263699): guanine nucleotide-binding protein G(I)/G(S)/G(O) subunit gamma-11 [K04546]
* GNG13 (109259658): guanine nucleotide-binding protein G(I)/G(S)/G(O) subunit gamma-13 [K04547]
* GNGT1 (109263698): guanine nucleotide-binding protein G(T) subunit gamma-T1 [K04548]
* GNGT2 (109247331): guanine nucleotide-binding protein G(I)/G(S)/G(O) subunit gamma-T2 [K04549]
* GNAI2 (109247840): guanine nucleotide-binding protein G(i) subunit alpha-2 [K04630]
* GNAI1 (109268145): guanine nucleotide-binding protein G(i) subunit alpha-1 [K04630]
* GNAI3 (109272000): guanine nucleotide-binding protein G(k) subunit alpha [K04630]
* 109253465: guanine nucleotide-binding protein G(s) subunit alpha [K04632]
* 109253466: guanine nucleotide-binding protein G(s) subunit alpha [K04632]
* GNAQ (109275364): guanine nucleotide-binding protein G(q) subunit alpha isoform X1 [K04634]
* HTR3A (109278628): 5-hydroxytryptamine receptor 3A [K04819]
* CACNA1B (109260261): voltage-dependent calcium channel N type alpha-1B [K04849]
* CACNA1C (109276255): voltage-dependent L-type calcium channel subunit alpha-1C isoform X1 [K04850]
* CACNA1D (109247930): voltage-dependent L-type calcium channel subunit alpha-1D isoform X1 [K04851]
* CACNA1F (109248097): voltage-dependent L-type calcium channel subunit alpha-1F isoform X1 [K04853]
* CACNA1S (109256096): voltage-dependent L-type calcium channel subunit alpha-1S [K04857]
* KCND2 (109268894): potassium voltage-gated channel Shal-related subfamily D member 2 [K04892]
* KCNN2 (109278931): potassium intermediate/small conductance calcium-activated channel subfamily N member 2 [K04943]
* ITPR1 (109254652): inositol 1,4,5-trisphosphate receptor type 1 isoform X1 [K04958]
* ITPR2 (109268756): inositol 1,4,5-trisphosphate receptor type 2 isoform X1 [K04959]
* ITPR3 (109271454): inositol 1,4,5-trisphosphate receptor type 3 isoform X1 [K04960]
* TRPC1 (109260392): transient receptor potential cation channel subfamily C member 1 [K04964]
* KCNJ3 (109271381): potassium inwardly-rectifying channel subfamily J member 3 [K04997]
* KCNJ5 (109250370): potassium inwardly-rectifying channel subfamily J member 5 [K04999]
* KCNJ6 (109249784): potassium inwardly-rectifying channel subfamily J member 6 [K05000]
* KCNJ9 (109257205): potassium inwardly-rectifying channel subfamily J member 9 [K05002]
* SLC6A4 (109255189): solute carrier family 6 (neurotransmitter transporter, serotonin) member 4 [K05037]
* GABRB1 (109245493): gamma-aminobutyric acid receptor subunit beta [K05181]
* GABRB3 (109258143): gamma-aminobutyric acid receptor subunit beta [K05181]
* GABRB2 (109267435): gamma-aminobutyric acid receptor subunit beta [K05181]
* PLCB3 (109246661): 1-phosphatidylinositol 4,5-bisphosphate phosphodiesterase beta-3 isoform X1 [K05858; EC 3.1.4.11]
* PLCB2 (109263166): 1-phosphatidylinositol 4,5-bisphosphate phosphodiesterase beta-2 isoform X1 [K05858; EC 3.1.4.11]
* PLCB4 (109274721): 1-phosphatidylinositol 4,5-bisphosphate phosphodiesterase beta-4 isoform X1 [K05858; EC 3.1.4.11]
* PLCB1 (109274722): 1-phosphatidylinositol 4,5-bisphosphate phosphodiesterase beta-1 isoform X1 [K05858; EC 3.1.4.11]
* CYP2J2 (109266776): cytochrome P450 family 2 subfamily J [K07418; EC 1.14.14.1, 1.14.14.73, 1.14.14.74, 1.14.14.75]
* CYP4X1 (109266929): cytochrome P450 family 4 subfamily X [K07428; EC 1.14.14.1]
* GNB3 (109276106): guanine nucleotide-binding protein G(I)/G(S)/G(T) subunit beta-3 [K07825]
* GNG2 (109268480): guanine nucleotide-binding protein G(I)/G(S)/G(O) subunit gamma-2 [K07826]
* KRAS (109268745): GTPase KRas isoform X1 [K07827]
* NRAS (109272105): GTPase NRas [K07828]
* RAPGEF3 (109249020): rap guanine nucleotide exchange factor 3 isoform X1 [K08014]
* ALOX12B (109245908): arachidonate 12-lipoxygenase (R-type) [K08021; EC 1.13.11.-]
* ALOX15B (109245909): arachidonate 15-lipoxygenase (second type) / 8-lipoxygenase (S-type) [K08022; EC 1.13.11.33, 1.13.11.-]
* ADCY5 (109266493): adenylate cyclase type 5 isoform X1 [K08045; EC 4.6.1.1]
* SLC18A2 (109272958): MFS transporter, DHA1 family, solute carrier family 18 (vesicular amine transporter), member A1/2 [K08155]
* SLC18A1 (109277413): MFS transporter, DHA1 family, solute carrier family 18 (vesicular amine transporter), member A1/2 [K08155]
* ARAF (109248156): serine/threonine-protein kinase A-Raf [K08845; EC 2.7.11.1]
* PTGS2 (109253602): prostaglandin G/H synthase 2 [K11987; EC 1.14.99.1]
* PLA2G4A (109253583): cytosolic phospholipase A2 isoform X1 [K16342; EC 3.1.1.4]
* PLA2G4F (109263108): cytosolic phospholipase A2 zeta isoform X1 [K16342; EC 3.1.1.4]
* PLA2G4D (109263110): cytosolic phospholipase A2 delta [K16342; EC 3.1.1.4]
* PLA2G4E (109263111): cytosolic phospholipase A2 epsilon isoform X1 [K16342; EC 3.1.1.4]
* PRKCB (109255537): protein kinase C beta type isoform X1 [K19662; EC 2.7.11.13]
* PRKCG (109259277): protein kinase C gamma type isoform X1 [K19663; EC 2.7.11.13]
* DUSP1 (109267510): dual specificity protein phosphatase 1 [K21278; EC 3.1.3.16, 3.1.3.48]
